UMP biosynthesis via de novo pathway in Dermacoccus nishinomiyaensis

Class: Pyrimidine metabolism. Proteins placed by automatic annotation (unreviewed entries).

Sub-pathway: (S)-dihydroorotate from bicarbonate
Step 1 of 3: carbamoyl-phosphate synthase (glutamine-hydrolyzing) (EC 6.3.5.5); glutaminase (EC 3.5.1.2). Genes: carA (HX89_08350, A0A075JGD2)
  hydrogencarbonate + L-glutamine + 2 ATP + H2O = carbamoyl phosphate + L-glutamate + 2 ADP + phosphate + 2 H(+) [RHEA:18633]
  L-glutamine + H2O = L-glutamate + NH4(+) [RHEA:15889]
Step 1 of 3: carbamoyl-phosphate synthase (glutamine-hydrolyzing) (EC 6.3.5.5); carbamoyl-phosphate synthase (ammonia) (EC 6.3.4.16). Genes: carB (HX89_08345, A0A075JLM0)
  hydrogencarbonate + L-glutamine + 2 ATP + H2O = carbamoyl phosphate + L-glutamate + 2 ADP + phosphate + 2 H(+) [RHEA:18633]
  hydrogencarbonate + NH4(+) + 2 ATP = carbamoyl phosphate + 2 ADP + phosphate + 2 H(+) [RHEA:18029]
Step 2 of 3: aspartate carbamoyltransferase (EC 2.1.3.2). Genes: pyrB (HX89_08360, A0A075JFD1)
  carbamoyl phosphate + L-aspartate = N-carbamoyl-L-aspartate + phosphate + H(+) [RHEA:20013]
Step 3 of 3: dihydroorotase (EC 3.5.2.3). Genes: pyrC (HX89_08355, A0A075JGL8)
  (S)-dihydroorotate + H2O = N-carbamoyl-L-aspartate + H(+) [RHEA:24296]

Sub-pathway: orotate from (S)-dihydroorotate (quinone route)
Step 1 of 1: dihydroorotate dehydrogenase (quinone) (EC 1.3.5.2). Genes: pyrD (HX89_10590, A0A075JIZ2)
  (S)-dihydroorotate + a quinone = orotate + a quinol [RHEA:30187]

Sub-pathway: UMP from orotate
Step 1 of 2: orotate phosphoribosyltransferase (EC 2.4.2.10). Genes: pyrE (HX89_03245, A0A075JE06)
  orotidine 5'-phosphate + diphosphate = orotate + 5-phospho-alpha-D-ribose 1-diphosphate [RHEA:10380]
Step 2 of 2: orotidine-5'-phosphate decarboxylase (EC 4.1.1.23). Genes: HX89_08330 (A0A075JFC8)
  orotidine 5'-phosphate + H(+) = UMP + CO2 [RHEA:11596]
